A KEGG organism pathway
Organism: Microbacterium azadirachtae (Prokaryotes > Bacteria > Actinomycetota > Microbacterium)
The steps and any description are KEGG's general ones. This genome's genes are matched to them by orthology.

[Reaction sequence 1]
1) L-Serine => O-Acetyl-L-serine. L-Serine + Acetyl-CoA <=> O-Acetyl-L-serine + CoA (R00586, EC 2.3.1.30). Catalysed by serine O-acetyltransferase: cysE (NFX31_10870).
2) O-Acetyl-L-serine + Hydrogen sulfide => L-Cysteine. O-Acetyl-L-serine + Hydrogen sulfide <=> L-Cysteine + Acetate (R00897, EC 2.5.1.47). Catalysed by cysteine synthase: cysK (NFX31_10865), NFX31_15095.

[Reaction sequence 2 (genes listed for only part of it)]
1) Sulfate <=> Adenylyl sulfate. ATP + Sulfate <=> Diphosphate + Adenylyl sulfate (R00529, EC 2.7.7.4). Catalysed by sulfate adenylyltransferase subunit 1: NFX31_16200; sulfate adenylyltransferase subunit 2: cysD (NFX31_16195).
2) Adenylyl sulfate => 3'-Phosphoadenylyl sulfate. Reaction R00509. No gene is listed for this step.
3) 3'-Phosphoadenylyl sulfate => Sulfite. Thioredoxin + 3'-Phosphoadenylyl sulfate <=> Thioredoxin disulfide + Sulfite + Adenosine 3',5'-bisphosphate (R02021, EC 1.8.4.8). Catalysed by phosphoadenosine phosphosulfate reductase: NFX31_16190.
4) Sulfite <=> Hydrogen sulfide. Hydrogen sulfide + 6 Oxidized ferredoxin + 3 H2O <=> Sulfite + 6 Reduced ferredoxin + 6 H+ (R00859, EC 1.8.7.1). Catalysed by sulfite reductase (ferredoxin): NFX31_16185.

[Further reactions]
Thiosulfate => Tetrathionate. 2 Thiosulfate + Decylubiquinone <=> Tetrathionate + Decylubiquinol (R07177, EC 1.8.5.2). Catalysed by thiosulfate dehydrogenase (quinone) large subunit: NFX31_15630, NFX31_17210.
O-Succinyl-L-homoserine + Hydrogen sulfide => Succinate + L-Homocysteine. O-Succinyl-L-homoserine + Hydrogen sulfide <=> L-Homocysteine + Succinate (R01288, EC 2.5.1.48). Catalysed by cystathionine gamma-synthase: NFX31_16720.
Thiosulfate => Sulfite. Thiosulfate + Cyanide ion <=> Sulfite + Thiocyanate (R01931, EC 2.8.1.1). Catalysed by thiosulfate/3-mercaptopyruvate sulfurtransferase: NFX31_09045, NFX31_11975.
L-Homoserine => O-Succinyl-L-homoserine. Succinyl-CoA + L-Homoserine <=> CoA + O-Succinyl-L-homoserine (R01777, EC 2.3.1.46). Catalysed by homoserine O-acetyltransferase/O-succinyltransferase: NFX31_11160.
Alkanesulfonate => Sulfite. Alkanesulfonate + Reduced FMN + Oxygen <=> Aldehyde + FMN + Sulfite + H2O (R07210, EC 1.14.14.5). Catalysed by FMN reductase: NFX31_10470, NFX31_02735.
Methanesulfonic acid => Sulfite. Methanesulfonic acid + Reduced FMN + Oxygen <=> FMN + Sulfite + H2O + Formaldehyde (R10206, EC 1.14.14.34, 1.14.14.5). Catalysed by FMN reductase: NFX31_10470, NFX31_02735.

[Other genes on the map]
NFX31_16205: ABC transporter substrate-binding protein [K15553]
NFX31_02150: ABC transporter substrate-binding protein [K15553]
NFX31_16215: ABC transporter permease [K15554]
NFX31_02145: ABC transporter permease [K15554]
NFX31_16210: ABC transporter ATP-binding protein [K15555; EC 7.6.2.14]
NFX31_02140: ABC transporter ATP-binding protein [K15555; EC 7.6.2.14]

The pathway described above: Sulfur metabolism - Microbacterium azadirachtae
KEGG pathway maza00920
Class: Metabolism > Energy metabolism

[Modules complete in this genome]
Cysteine biosynthesis, serine => cysteine (M00021)
